Organism: Chlamydomonas reinhardtii
Source: MapMan bin assignment (MapMan 3, JGI v5.5)

Myrosinase" (1):
- CHLRE_03g171050v5 (uncharacterized protein)

MapMan bin: "misc > gluco-, galacto- and mannosidases;stress > biotic;secondary metabolism > sulfur-containing > glucosinolates > degradation
Parent bin: "misc > gluco-, galacto- and mannosidases;stress > biotic;secondary metabolism > sulfur-containing > glucosinolates
Child terms with annotated genes: "misc > gluco-, galacto- and mannosidases;stress > biotic;secondary metabolism > sulfur-containing > glucosinolates > degradation > myrosinase" (1)
